# Protein homeostasis > autophagy > phagophore expansion > ATG12-ATG5-ATG16 conjugation system > regulatory factor (ATG16)

Organism: Zoysia japonica ssp. nagirizaki
Source: MapMan bin assignment (PLAZA 5.0)

Genes assigned to this bin (1):
- Zjn_sc00014.1.g03930.1.sm.mkhc

Identifier: 19.3.3.3.3
Parent bin: Protein homeostasis > autophagy > phagophore expansion > ATG12-ATG5-ATG16 conjugation system
